Pentose phosphate pathway in Candidatus Endolissoclinum faulkneri L2

Genome GCF_000319385.1 (Alphaproteobacteria); 4 of 8 orthologous groups present.

- Rpe, Ribulose-5-phosphate 3-epimerase (COG0036; EC 5.1.3.1): A1OE_RS03505 (WP_237737652.1, 226 aa)
- RpiB, Ribose 5-phosphate isomerase B (COG0698; EC 5.3.1.6): A1OE_RS02370 (WP_015088523.1, 164 aa)
- TktA, Transketolase (COG0021; EC 2.2.1.1): A1OE_RS03570 (WP_015089020.1, 666 aa)
- TalB, Transaldolase (COG0176; EC 2.2.1.2): A1OE_RS03920 (WP_015089150.1, 228 aa)
Not found in this genome: Zwf (COG0364), Pgl (COG0363), Gnd (COG0362), RpiA (COG0120)
